Pathway: Base excision repair - Thermococcus cleftensis
KEGG pathway thm03410
Organism: Thermococcus cleftensis (Prokaryotes > Archaea > Methanobacteriota > Thermococcus)
Genes are placed on KEGG's reference pathway by orthology. The organism may not use every step.
Class: Genetic Information Processing > Replication and repair

Base excision repair (BER) is the predominant DNA damage repair pathway for the processing of small base lesions, derived from oxidation and alkylation damages. BER is normally defined as DNA repair initiated by lesion-specific DNA glycosylases and completed by either of the two sub-pathways: short-patch BER where only one nucleotide is replaced and long-patch BER where 2-13 nucleotides are replaced. Each sub-pathway of BER relies on the formation of protein complexes that assemble at the site of the DNA lesion and facilitate repair in a coordinated fashion. This process of complex formation appears to provide an increase in specificity and efficiency to the BER pathway, thereby facilitating the maintenance of genome integrity by preventing the accumulation of highly toxic repair intermediates.

## Genes
- CL1_1494: hypothetical protein [K10773; EC 3.2.2.-, 4.2.99.18]
- CL1_1673: hypothetical protein [K10773; EC 3.2.2.-, 4.2.99.18]
- CL1_1081: hypothetical protein [K03575; EC 3.2.2.31]
- CL1_1865: DNA polymerase sliding clamp protein [K04802]
- CL1_1585: flap endonuclease-1 [K04799; EC 3.1.-.-]
- CL1_1197: ATP-dependent DNA ligase [K10747; EC 6.5.1.1, 6.5.1.6, 6.5.1.7]
- CL1_1633: putative DNA glycosylase [K01247; EC 3.2.2.21]
- CL1_1194: uracil-DNA glycosylase [K21929; EC 3.2.2.27]
- CL1_2022: putative uracil-DNA glycosylase [K21929; EC 3.2.2.27]
- CL1_0706: endonuclease IV [K01151; EC 3.1.21.2]
- CL1_0162: recJ-like single-stranded DNA exonuclease [K07462; EC 3.1.-.-]
